5-phospho-alpha-D-ribose 1-diphosphate biosynthesis in Streptomyces himalayensis subsp. aureolus

Class: Metabolic intermediate biosynthesis. Proteins placed by automatic annotation (unreviewed entries).

Sub-pathway: 5-phospho-alpha-D-ribose 1-diphosphate from D-ribose 5-phosphate (route I)
Step 1 of 1: ribose-phosphate diphosphokinase (EC 2.7.6.1). Genes: prs (H1V43_29260, A0A7W2D5X3)
  D-ribose 5-phosphate + ATP = 5-phospho-alpha-D-ribose 1-diphosphate + AMP + H(+) [RHEA:15609]
